Methylglyoxal degradation in Enhygromyxa salina

Class: Secondary metabolite metabolism. Proteins placed by automatic annotation (unreviewed entries).

Sub-pathway: (R)-lactate from methylglyoxal
Step 2 of 2: hydroxyacylglutathione hydrolase (EC 3.1.2.6). Genes: gloB_1 (ENSA5_12400, A0A2S9YFQ0)
  an S-(2-hydroxyacyl)glutathione + H2O = a 2-hydroxy carboxylate + glutathione + H(+) [RHEA:21864]
